Organism: Oryza alta
Source: MapMan bin assignment (PLAZA 5.0)

Genes assigned to this bin (5):
GWHGAZTO006530, GWHGAZTO075664, GWHGAZTO025715, GWHGAZTO041646, GWHGAZTO058853

MapMan bin: Solute transport > carrier-mediated transport > APC superfamily > AAAP family > proline transporter (ProT)
Identifier: 24.2.3.4.3
Parent bin: Solute transport > carrier-mediated transport > APC superfamily > AAAP family
